UMP biosynthesis via de novo pathway in Allobogoriella caseilytica

Class: Pyrimidine metabolism. Proteins placed by automatic annotation (unreviewed entries).

Sub-pathway: (S)-dihydroorotate from bicarbonate
Step 1 of 3: carbamoyl-phosphate synthase (glutamine-hydrolyzing) (EC 6.3.5.5); glutaminase (EC 3.5.1.2). Genes: carA (EDD31_0034, A0A3N2B8W2)
  hydrogencarbonate + L-glutamine + 2 ATP + H2O = carbamoyl phosphate + L-glutamate + 2 ADP + phosphate + 2 H(+) [RHEA:18633]
  L-glutamine + H2O = L-glutamate + NH4(+) [RHEA:15889]
Step 1 of 3: carbamoyl-phosphate synthase (glutamine-hydrolyzing) (EC 6.3.5.5); carbamoyl-phosphate synthase (ammonia) (EC 6.3.4.16). Genes: carB (EDD31_0033, A0A3N2B8T2)
  hydrogencarbonate + L-glutamine + 2 ATP + H2O = carbamoyl phosphate + L-glutamate + 2 ADP + phosphate + 2 H(+) [RHEA:18633]
  hydrogencarbonate + NH4(+) + 2 ATP = carbamoyl phosphate + 2 ADP + phosphate + 2 H(+) [RHEA:18029]
Step 2 of 3: aspartate carbamoyltransferase (EC 2.1.3.2). Genes: pyrB (EDD31_0036, A0A3N2B8T8)
  carbamoyl phosphate + L-aspartate = N-carbamoyl-L-aspartate + phosphate + H(+) [RHEA:20013]
Step 3 of 3: dihydroorotase (EC 3.5.2.3). Genes: pyrC (EDD31_0035, A0A3N2B911)
  (S)-dihydroorotate + H2O = N-carbamoyl-L-aspartate + H(+) [RHEA:24296]

Sub-pathway: orotate from (S)-dihydroorotate (quinone route)
Step 1 of 1: dihydroorotate dehydrogenase (quinone) (EC 1.3.5.2). Genes: EDD31_0133 (A0A3N2B944)
  (S)-dihydroorotate + a quinone = orotate + a quinol [RHEA:30187]

Sub-pathway: UMP from orotate
Step 1 of 2: orotate phosphoribosyltransferase (EC 2.4.2.10). Genes: pyrE (EDD31_0940, A0A3N2BBG0)
  orotidine 5'-phosphate + diphosphate = orotate + 5-phospho-alpha-D-ribose 1-diphosphate [RHEA:10380]
Step 2 of 2: orotidine-5'-phosphate decarboxylase (EC 4.1.1.23). Genes: pyrF (EDD31_0032, A0A3N2B8U0)
  orotidine 5'-phosphate + H(+) = UMP + CO2 [RHEA:11596]
